CTP biosynthesis via salvage pathway in Pantoea latae

Class: Pyrimidine metabolism. Proteins placed by automatic annotation (unreviewed entries).

Sub-pathway: CTP from cytidine
Step 1 of 3: uridine/cytidine kinase (EC 2.7.1.48). Genes: udk (B2J69_15160, A0A1V9DFF6)
  uridine + ATP = UMP + ADP + H(+) [RHEA:16825]
  cytidine + ATP = CMP + ADP + H(+) [RHEA:24674]
